Organism: Mus musculus

Inferred computationally, by protein orthology, from the curated human pathway; names of forms and residue numbers follow that pathway's proteins.

Steps (the source gives no order; links and order are inferred where one step's product is used by another):

1. ITGA4:ITGB1 binds natalizumab
ITGA4:ITGB1 [plasma membrane] + AN100226 (6591) [extracellular region] => ITGA4:ITGB1:natalizumab [plasma membrane]
Where:
  ITGA4:ITGB1 = complex of Itgb1, ITGA4
  ITGA4:ITGB1:natalizumab = complex of ITGA4:ITGB1, AN100226 (6591)
References, PMID: 15293871, 15851719
Leads to: step 2, step 3

2. VCAM1 binds Integrin alpha4beta1
ITGA4:ITGB1 + VCAM1 => integrin alpha4beta1:VCAM1
Location: plasma membrane
Inhibitors (-): ITGA4:ITGB1:natalizumab
Where:
  integrin alpha4beta1:VCAM1 = complex of VCAM1, ITGA4:ITGB1
References, PMID: 7531291, 11857637

3. Integrin alpha4beta1 binds JAM2:JAM3
ITGA4:ITGB1 + JAM2:JAM3 => integrin alpha4beta1:JAM2:JAM3
Location: plasma membrane
Inhibitors (-): ITGA4:ITGB1:natalizumab
Where:
  JAM2:JAM3 = complex of JAM3, JAM2
  integrin alpha4beta1:JAM2:JAM3 = complex of ITGA4:ITGB1, JAM2:JAM3
References, PMID: 17525755, 12070135
Follows, from another pathway: JAM2 binds JAM3

4. Collagen type XIII binds Integrin alpha1beta1
Integrin alpha1beta1 + Collagen type XIII => Collagen type XIII:Integrin alpha1beta1
Location: plasma membrane
Where:
  Integrin alpha1beta1 = complex of Itga1, Itgb1
  Collagen type XIII = complex of 3 Col13a1 {3 x (2S,4R)-4-hydroxyproline, (2S,3S)-3-hydroxyproline, O5-galactosyl-L-hydroxylysine}
  Collagen type XIII:Integrin alpha1beta1 = complex of Integrin alpha1beta1, Collagen type XIII
References, PMID: 10713152, 9885280

5. Tetrastatin binds integrin alphaVbeta3
3x4Hyp-3Hyp-GalHyl-COL4A4 NC1 domain [extracellular region] + Integrin alphaVbeta3 [plasma membrane] => Tetrastatin:Integrin alphaVbeta3 [plasma membrane]
Where:
  3x4Hyp-3Hyp-GalHyl-COL4A4 NC1 domain: with 3 x (2S,4R)-4-hydroxyproline, (2S,3S)-3-hydroxyproline, O5-galactosyl-L-hydroxylysine
  Integrin alphaVbeta3 = complex of ITGAV(31-1048) (Itgav), ITGB3
  Tetrastatin:Integrin alphaVbeta3 = complex of 3x4Hyp-3Hyp-GalHyl-COL4A4 NC1 domain, Integrin alphaVbeta3
References, PMID: 22539938

6. Collagen type IX binds integrin alpha11beta1
Integrin alpha11beta1 [plasma membrane] + Collagen type IX [extracellular region] => Collagen type X:Integrin alpha11beta1 [plasma membrane]
Where:
  Integrin alpha11beta1 = complex of Itgb1, ITGA11
  Collagen type IX = complex of Collagen alpha-1(IX) chains, 3x4Hyp-3Hyp-GalHyl-COL9A3, 3x4Hyp-3Hyp-GalHyl-COL9A2
  Collagen alpha-1(IX) chains = any of 3x4Hyp-3Hyp-GalHyl-COL9A1 (Col9a1), 3x4Hyp-3Hyp-5Hyl-COL9A1 (Col9a1), 3x4Hyp-3Hyp-GlcGalHyl-COL9A1 (Col9a1), 3x4Hyp-3Hyp-COL9A1 (Col9a1), 3x4Hyp-GalHyl-COL9A1 (Col9a1), 3x4Hyp-5Hyl-COL9A1 (Col9a1), 3x4Hyp-GlcGalHyl-COL9A1 (Col9a1), 3x4Hyp-COL9A1 (Col9a1), GalHyl-COL9A1 (Col9a1), 5Hyl-COL9A1 (Col9a1), COL9A1, GlcGalHyl-COL9A1 (Col9a1)
  3x4Hyp-3Hyp-GalHyl-COL9A1 (Col9a1): with 3 x (2S,4R)-4-hydroxyproline, (2S,3S)-3-hydroxyproline, O5-galactosyl-L-hydroxylysine
  3x4Hyp-3Hyp-5Hyl-COL9A1 (Col9a1): with 3 x (2S,4R)-4-hydroxyproline, (2S,3S)-3-hydroxyproline, (2S,5R)-5-hydroxylysine
  3x4Hyp-3Hyp-GlcGalHyl-COL9A1 (Col9a1): with 3 x (2S,4R)-4-hydroxyproline, (2S,3S)-3-hydroxyproline, O5-glucosylgalactosyl-L-hydroxylysine
  3x4Hyp-3Hyp-COL9A1 (Col9a1): with 3 x (2S,4R)-4-hydroxyproline, (2S,3S)-3-hydroxyproline
  3x4Hyp-GalHyl-COL9A1 (Col9a1): with 3 x (2S,4R)-4-hydroxyproline, O5-galactosyl-L-hydroxylysine
  3x4Hyp-5Hyl-COL9A1 (Col9a1): with 3 x (2S,4R)-4-hydroxyproline, (2S,5R)-5-hydroxylysine
  3x4Hyp-GlcGalHyl-COL9A1 (Col9a1): with 3 x (2S,4R)-4-hydroxyproline, O5-glucosylgalactosyl-L-hydroxylysine
  3x4Hyp-COL9A1 (Col9a1): with 3 x (2S,4R)-4-hydroxyproline
  GalHyl-COL9A1 (Col9a1): with O5-galactosyl-L-hydroxylysine
  5Hyl-COL9A1 (Col9a1): with (2S,5R)-5-hydroxylysine
  GlcGalHyl-COL9A1 (Col9a1): with O5-glucosylgalactosyl-L-hydroxylysine
  3x4Hyp-3Hyp-GalHyl-COL9A3: with (2S,3S)-3-hydroxyproline, 3 x (2S,4R)-4-hydroxyproline, O5-galactosyl-L-hydroxylysine
  3x4Hyp-3Hyp-GalHyl-COL9A2: with 3 x (2S,4R)-4-hydroxyproline, (2S,3S)-3-hydroxyproline, O5-galactosyl-L-hydroxylysine
  Collagen type X:Integrin alpha11beta1 = complex of Integrin alpha11beta1, Collagen type IX
References, PMID: 15383545

7. Interaction of integrin alpha9beta1 with VCAM1
Integrin alpha9beta1 + VCAM1 => Integrin alpha9beta1:VCAM-1
Location: plasma membrane
Where:
  Integrin alpha9beta1 = complex of Itgb1, ITGA9
  Integrin alpha9beta1:VCAM-1 = complex of Integrin alpha9beta1, VCAM1
References, PMID: 10209034

8. Collagen types VI, IX bind integrin alpha10beta1
Collagen type VI network, Collagen type IX [extracellular region] + Integrin alpha10beta1 [plasma membrane] => Collagen tupe VI network, Collagen type IX:Integrin alpha10beta1 [plasma membrane]
Where:
  Collagen type VI network, Collagen type IX = any of Collagen type VI fibril, Collagen type IX
  Integrin alpha10beta1 = complex of Itgb1, ITGA10
  Collagen tupe VI network, Collagen type IX:Integrin alpha10beta1 = complex of Collagen type VI network, Collagen type IX, Integrin alpha10beta1
References, PMID: 15383545, 11572855

9. Interaction of integrin alphaVbeta3 with Fibrillin
Integrin alphaVbeta3 [plasma membrane] + FBN1(28-2871) [extracellular region] => Integrin alphaVbeta3:Fibrillin-1 [plasma membrane]
Where:
  Integrin alphaVbeta3:Fibrillin-1 = complex of Integrin alphaVbeta3, FBN1(28-2871)
References, PMID: 12807887

10. COMP binds Integrin alpha5beta1, Integrin alphaVbeta3, CD47
Integrin alpha5beta1, Integrin alphaVbeta3, CD47 [plasma membrane] + COMP pentamer [extracellular region] => COMP pentamer:Integrin alpha5beta1, Integrin alphaVbeta3, CD47 [plasma membrane]
Where:
  Integrin alpha5beta1, Integrin alphaVbeta3, CD47 = any of Integrin alpha5beta1, Integrin alphaVbeta3, CD47
  Integrin alpha5beta1 = complex of ITGA5(42-894) (Itga5), Itgb1
  COMP pentamer = complex of 5 COMP
  COMP pentamer:Integrin alpha5beta1, Integrin alphaVbeta3, CD47 = complex of Integrin alpha5beta1, Integrin alphaVbeta3, CD47, COMP pentamer
References, PMID: 1556121, 1556122, 10601736, 15345499, 20033473, 16051604

11. SPP1 (osteopontin) binds integrin alpha5beta1, alpha9beta1
Integrin alpha5beta1, alpha9beta1 [plasma membrane] + SPP1 [extracellular region] => SPP1:Integrin alpha5beta1, alpha9beta1 [plasma membrane]
Where:
  Integrin alpha5beta1, alpha9beta1 = any of Integrin alpha5beta1, Integrin alpha9beta1
  SPP1:Integrin alpha5beta1, alpha9beta1 = complex of Integrin alpha5beta1, alpha9beta1, SPP1
References, PMID: 7532190, 9892210, 21232243, 8910476, 9614184, 10673366, 10593924, 9547293

12. Integrin alphaMbeta2 (MAC1) binds JAM3
JAM3 + Integrin alphaMbeta2 => Integrin alphaMbeta2:JAM3
Location: plasma membrane
Where:
  Integrin alphaMbeta2 = complex of ITGAM, ITGB2
  Integrin alphaMbeta2:JAM3 = complex of JAM3, Integrin alphaMbeta2
References, PMID: 17525755, 17379836

13. Interaction of integrin alphaDbeta2 with fibrin
Mg2+ [extracellular region] + fibrin multimer [extracellular region] + Integrin alphaDbeta2 [plasma membrane] => Integrin alphaDbeta2:fibrin multimer:Mg++ [plasma membrane]
Where:
  fibrin multimer = complex of 3 fibrin monomer
  fibrin monomer = complex of 2 FGB, 2 FGG, 2 FGA
  Integrin alphaDbeta2 = complex of ITGAD, ITGB2
  Integrin alphaDbeta2:fibrin multimer:Mg++ = complex of Mg2+, fibrin multimer, Integrin alphaDbeta2
References, PMID: 16239428, 10438935

14. Integrin alphaXbeta2 binds JAM3
JAM3 + ITGAX:ITGB2 => Integrin alphaXbeta2:JAM3
Location: plasma membrane
Where:
  ITGAX:ITGB2 = complex of ITGAX, ITGB2
  Integrin alphaXbeta2:JAM3 = complex of JAM3, ITGAX:ITGB2
References, PMID: 17525755, 12208882, 17625065

15. Basigin binds to integrins
Integrin alpha3beta1, alpha6beta1 + BSG => BSG:Integrin alpha3beta1, alpha6beta1
Location: plasma membrane
Where:
  Integrin alpha3beta1, alpha6beta1 = any of Integrin alpha3beta1, Integrin alpha6beta1
  Integrin alpha3beta1 = complex of Itgb1, ITGA3(33-1051)
  Integrin alpha6beta1 = complex of Itgb1, ITGA6(24-1130) (Itga6)
  BSG:Integrin alpha3beta1, alpha6beta1 = complex of Integrin alpha3beta1, alpha6beta1, BSG
References, PMID: 9360995

16. Interaction of integrin alphaXbeta2 with fibrin
fibrin multimer [extracellular region] + ITGAX:ITGB2 [plasma membrane] => Integrin alphaXbeta2:fibrin multimer [plasma membrane]
Where:
  Integrin alphaXbeta2:fibrin multimer = complex of fibrin multimer, ITGAX:ITGB2
References, PMID: 10543983, 17339034

17. Interaction of integrin alphaIIb beta 3 with THBS1 (Thrombospondin-1)
THBS1 [extracellular region] + Integrin alphaIIb:beta3 [plasma membrane] => Integrin alphaIIbbeta3:THBS1 [plasma membrane]
Where:
  Integrin alphaIIb:beta3 = complex of ITGB3, ITGA2B(32-1039) (Itga2b)
  Integrin alphaIIbbeta3:THBS1 = complex of THBS1, Integrin alphaIIb:beta3
References, PMID: 2010551

18. Osteopontin binds CD44
SPP1 [extracellular region] + CD44 [plasma membrane] => SPP1:CD44 [plasma membrane]
Where:
  SPP1:CD44 = complex of SPP1, CD44
References, PMID: 7532190, 9892210, 23251004, 21232243, 8910476, 8560266, 10593924, 9547293, 18292776

19. Adhesion of integrin αIIbβ3 to fibrin network
Integrin alphaIIb:beta3 [plasma membrane] + fibrin multimer [extracellular region] => Integrin alpha IIb beta 3:fibrin multimer [plasma membrane]
Where:
  Integrin alpha IIb beta 3:fibrin multimer = complex of ITGB3, fibrin multimer, ITGA2B(32-1039) (Itga2b)
References, PMID: 29021578, 26721892, 36700400, 26867579, 29269394, 29296957, 18710925, 30934104, 26149019, 10605720, 26391523, 28277676, 1597464, 24338009
Follows, from another pathway: n fibrin monomers -> fibrin multimer
Leads on, in another pathway, to: αIIbβ3:fibrin multimer ->αIIbβ3:fibrin multimer, crosslinked + NH4+

20. Collagen type II binds integrin alpha10beta1
Mg2+ [extracellular region] + Integrin alpha10beta1 [plasma membrane] + Collagen type II fibril [extracellular region] => Integrin alpha10beta1:Collagen type II fibril:Mg2+ [plasma membrane]
Where:
  Integrin alpha10beta1:Collagen type II fibril:Mg2+ = complex of Mg2+, Integrin alpha10beta1, Collagen type II fibril
References, PMID: 15713743, 17581134

21. Integrins alpha4beta1, alpha8beta1, alphaVbeta1, alphaVbeta3, alphaVbeta6 bind Fibronectin matrix
Integrin alpha4beta1, alpha8beta1, alphaVbeta1, alphaVbeta3, alphaVbeta6 [plasma membrane] + Fibronectin matrix [extracellular region] => Integrin alpha4beta1, alpha8beta1, alphaVbeta6:Fibronectin matrix [plasma membrane]
Where:
  Integrin alpha4beta1, alpha8beta1, alphaVbeta1, alphaVbeta3, alphaVbeta6 = any of ITGA4:ITGB1, Integrin alpha8beta1, Integrin alphaVbeta1, Integrin alphaVbeta3, Integrin alphaVbeta6
  Integrin alpha8beta1 = complex of Itgb1, ITGA8(39-1063) (Itga8)
  Integrin alphaVbeta1 = complex of ITGAV(31-1048) (Itgav), Itgb1
  Integrin alphaVbeta6 = complex of ITGAV(31-1048) (Itgav), ITGB6
  Integrin alpha4beta1, alpha8beta1, alphaVbeta6:Fibronectin matrix = complex of Fibronectin matrix, Integrin alpha4beta1, alpha8beta1, alphaVbeta1, alphaVbeta3, alphaVbeta6
References, PMID: 9858236, 15721307, 15687337, 1588291, 9159220, 8565074, 1532572, 7626807, 12415008, 7587632, 20690820, 8969861

22. Collagen types III, IV, V, VI, VIII, IX, XVI bind integrins alpha1beta1 and alpha2beta1
Integrin alpha1beta1, alpha2beta1, alpha10beta1 [plasma membrane] + Collagen types III, IV, V, VI, VIII, IX, XVI [extracellular region] => Collagen types III, IV, V, VI, VIII, IX, XVI:Integrins alpha1beta 1, alpha2beta1 [plasma membrane]
Where:
  Integrin alpha1beta1, alpha2beta1, alpha10beta1 = any of ITGA2:ITGB1, Integrin alpha1beta1, Integrin alpha10beta1
  ITGA2:ITGB1 = complex of ITGA2, Itgb1
  Collagen types III, IV, V, VI, VIII, IX, XVI = any of Collagen type III fibril, Collagen IV, Collagen V, Collagen type VI fibril, Collagen type VIII fibril, Collagen type IX, Collagen type XVI
  Collagen IV = any of Collagen type IV alpha1.alpha1.alpha2 network, Collagen type IV alpha1.alpha2.alpha5.alpha6 network
  Collagen type XVI = complex of 3 Col16a1 {3 x (2S,4R)-4-hydroxyproline, (2S,3S)-3-hydroxyproline, O5-galactosyl-L-hydroxylysine}
  Collagen types III, IV, V, VI, VIII, IX, XVI:Integrins alpha1beta 1, alpha2beta1 = complex of Integrin alpha1beta1, alpha2beta1, alpha10beta1, Collagen types III, IV, V, VI, VIII, IX, XVI
References, PMID: 10366422, 16731529, 12682293, 16754661, 10617582, 10811134, 9837901, 23149016, 15899827, 15383545, 10986291, 10713152, 11518510, 8118028, 18775695, 8344274, 7615681, 11572855

23. Interaction of integrin alphaIIbbeta3 with von Willebrand factor
VWF multimer [extracellular region] + Integrin alphaIIb:beta3 [plasma membrane] => Integrin alphaIIbbeta3:VWF multimer [plasma membrane]
Where:
  Integrin alphaIIbbeta3:VWF multimer = complex of VWF multimer, Integrin alphaIIb:beta3
References, PMID: 12585966, 11713259

24. Interaction of integrin alphaVbeta3 with PECAM1
Integrin alphaVbeta3 + PECAM1 => Integrin alphaVbeta3:PECAM1
Location: plasma membrane
Where:
  Integrin alphaVbeta3:PECAM1 = complex of Integrin alphaVbeta3, PECAM1
References, PMID: 8838667, 7542249

25. MADCAM1-1 binds Integrin alpha4beta7
Integrin alpha4beta7 + 2 Madcam1 => Integrin alpha4beta7:MADCAM1
Location: plasma membrane
Where:
  Integrin alpha4beta7 = complex of ITGB7, ITGA4
  Integrin alpha4beta7:MADCAM1 = complex of Integrin alpha4beta7, 2 Madcam1
References, PMID: 11807247, 9700512

26. Interaction of integrin alphaVbeta3 with IPSP (Bone sialoprotein 2)
Integrin alphaVbeta3 [plasma membrane] + IBSP [extracellular region] => Integrin alphaVbeta3:IBSP [plasma membrane]
Where:
  Integrin alphaVbeta3:IBSP = complex of Integrin alphaVbeta3, IBSP
References, PMID: 10640428

27. Interaction of integrin alphaIIbbeta3 with Fibronectin
FN1(32-2477) [extracellular region] + Integrin alphaIIb:beta3 [plasma membrane] => Integrin alpha2bbeta3:FN1(32-2386) [plasma membrane]
Where:
  Integrin alpha2bbeta3:FN1(32-2386) = complex of FN1(32-2477), Integrin alphaIIb:beta3
References, PMID: 16933105

28. Interaction of integrin alphaEbeta7 with Cadherin-1
CDH1(155-882) (Cdh1) + Integrin alphaEbeta7 => Integrin alphaEbeta7:Cadherin-1
Location: plasma membrane
Where:
  Integrin alphaEbeta7 = complex of ITGB7, ITGAE(19-1179) (Itgae)
  Integrin alphaEbeta7:Cadherin-1 = complex of CDH1(155-882) (Cdh1), Integrin alphaEbeta7
References, PMID: 16002701, 15330449

29. Collagen type VII binds integrin alpha2beta1
ITGA2:ITGB1 [plasma membrane] + Collagen type VII fibril [extracellular region] => Collagen type VII fibril:Integrin alpha2beta1 [plasma membrane]
Where:
  Collagen type VII fibril:Integrin alpha2beta1 = complex of ITGA2:ITGB1, Collagen type VII fibril
References, PMID: 10366422, 12617725

30. Interaction of integrin alphaVbeta3 with Tenascin
TNC [extracellular region] + Integrin alphaVbeta3 [plasma membrane] => Integrin alphaVbeta3:Tenascin [plasma membrane]
Where:
  Integrin alphaVbeta3:Tenascin = complex of TNC, Integrin alphaVbeta3
References, PMID: 8798654

31. ICAM1-5 bind Integrin alphaLbeta2 (LFA-1)
ICAM 1-5 + Integrin alphaLbeta2 => LFA-1:ICAM 1-5
Location: plasma membrane
Where:
  ICAM 1-5 = any of ICAM1, ICAM2, ICAM4, ICAM5
  Integrin alphaLbeta2 = complex of ITGAL, ITGB2
  LFA-1:ICAM 1-5 = complex of ICAM 1-5, Integrin alphaLbeta2
References, PMID: 8995416, 11857637

32. Interaction of integrin alpha8beta1 with Tenascin-C
Tenascin-C hexamer [extracellular region] + Integrin alpha8beta1 [plasma membrane] => Integrin alpha8beta1:Tenascin-C hexamer [plasma membrane]
Where:
  Tenascin-C hexamer = complex of 6 TNC
  Integrin alpha8beta1:Tenascin-C hexamer = complex of Tenascin-C hexamer, Integrin alpha8beta1
References, PMID: 7541634, 7559467

33. VTN (vitronectin) binds Integrin alphaVbeta3, alphaVbeta5, alphaVbeta8
VTN [extracellular region] + Integrin alphaVbeta3, 5, 8 [plasma membrane] => VTN:Integrin alphaVbeta3, 5, 8 [plasma membrane]
Where:
  Integrin alphaVbeta3, 5, 8 = any of Integrin alphaVbeta3, Integrin alphaVbeta5, Integrin alphaVbeta8
  Integrin alphaVbeta5 = complex of ITGAV(31-1048) (Itgav), ITGB5
  Integrin alphaVbeta8 = complex of ITGAV(31-1048) (Itgav), ITGB8
  VTN:Integrin alphaVbeta3, 5, 8 = complex of VTN, Integrin alphaVbeta3, 5, 8
References, PMID: 17968485, 7525578, 9251239, 7685013, 9443892, 7559467

34. Integrin alphaLbeta2 (LFA-1) binds F11R (JAM-A)
F11R + Integrin alphaLbeta2 => Integrin alphaLbeta2:F11R
Location: plasma membrane
Where:
  Integrin alphaLbeta2:F11R = complex of F11R, Integrin alphaLbeta2
References, PMID: 17525755, 15528364, 15681301, 11812992

35. LUM (lumican) binds integrin alpha2beta1
LUM [extracellular region] + ITGA2:ITGB1 [plasma membrane] => LUM:Integrin alpha2beta1 [plasma membrane]
Where:
  LUM:Integrin alpha2beta1 = complex of LUM, ITGA2:ITGB1
References, PMID: 21752432, 20705068, 12089156, 12766039

36. Interaction of integrin alpha9beta1 with Tenascin-C
Integrin alpha9beta1 [plasma membrane] + Tenascin-C hexamer [extracellular region] => Integrin alpha9beta1:Tenascin-C hexamer [plasma membrane]
Where:
  Integrin alpha9beta1:Tenascin-C hexamer = complex of Integrin alpha9beta1, Tenascin-C hexamer
References, PMID: 9565552

37. Interaction of integrin alphaVbeta3 with von Willbrand Factor
Integrin alphaVbeta3 [plasma membrane] + VWF multimer [extracellular region] => Integrin alphaVbeta3:VWF multimer [plasma membrane]
Where:
  Integrin alphaVbeta3:VWF multimer = complex of Integrin alphaVbeta3, VWF multimer
References, PMID: 7505120

38. Canstatin binds integrins alphaVbeta3, alphaVbeta5
3x4Hyp-3Hyp-GalHyl-COL4A2(1486-1712) [extracellular region] + Integrins alphaVbeta3, alphaVbeta5 [plasma membrane] => Canstatin:Integrins alphaVbeta3, alphaVbeta5 [plasma membrane]
Where:
  3x4Hyp-3Hyp-GalHyl-COL4A2(1486-1712): with 3 x (2S,4R)-4-hydroxyproline, (2S,3S)-3-hydroxyproline, O5-galactosyl-L-hydroxylysine
  Integrins alphaVbeta3, alphaVbeta5 = any of Integrin alphaVbeta3, Integrin alphaVbeta5
  Canstatin:Integrins alphaVbeta3, alphaVbeta5 = complex of 3x4Hyp-3Hyp-GalHyl-COL4A2(1486-1712), Integrins alphaVbeta3, alphaVbeta5
References, PMID: 15899827

39. Endostatin binds integrin alphaVbeta3, alphaVbeta5, alpha3beta1, alpha5beta1
Integrins alphaVbeta3, alphaVbeta5, alpha3beta1, alpha5beta1 [plasma membrane] + Endostatin [extracellular region] => Endostatin:Integrins alphaVbeta3, alphaVbeta5, alpha3beta1, alpha5beta1 [plasma membrane]
Where:
  Integrins alphaVbeta3, alphaVbeta5, alpha3beta1, alpha5beta1 = any of Integrin alphaVbeta3, Integrin alphaVbeta5, Integrin alpha3beta1, Integrin alpha5beta1
  Endostatin = any of 3x4Hyp-3Hyp-GalHyl-COL18A1(?-1754) (Col18a1), 3x4Hyp-3Hyp-5Hyl-COL18A1(?-1754) (Col18a1), 3x4Hyp-3Hyp-GlcGalHyl-COL18A1(?-1754) (Col18a1), 3x4Hyp-GalHyl-COL18A1(?-1754) (Col18a1), 3x4Hyp-5Hyl-COL18A1(?-1754) (Col18a1), 3x4Hyp-GlcGalHyl-COL18A1(?-1754) (Col18a1), 3x4Hyp-COL18A1(?-1754) (Col18a1), GalHyl-COL18A1(?-1754) (Col18a1), 5Hyl-COL18A1(?-1754) (Col18a1), COL18A1(?-1754) (Col18a1), GlcGalHyl-COL18A1(?-1754) (Col18a1), 3x4Hyp-3Hyp-COL18A1(?-1754) (Col18a1)
  3x4Hyp-3Hyp-GalHyl-COL18A1(?-1754) (Col18a1): with 3 x (2S,4R)-4-hydroxyproline, (2S,3S)-3-hydroxyproline, O5-galactosyl-L-hydroxylysine
  3x4Hyp-3Hyp-5Hyl-COL18A1(?-1754) (Col18a1): with 3 x (2S,4R)-4-hydroxyproline, (2S,3S)-3-hydroxyproline, (2S,5R)-5-hydroxylysine
  3x4Hyp-3Hyp-GlcGalHyl-COL18A1(?-1754) (Col18a1): with 3 x (2S,4R)-4-hydroxyproline, (2S,3S)-3-hydroxyproline, O5-glucosylgalactosyl-L-hydroxylysine
  3x4Hyp-GalHyl-COL18A1(?-1754) (Col18a1): with 3 x (2S,4R)-4-hydroxyproline, O5-galactosyl-L-hydroxylysine
  3x4Hyp-5Hyl-COL18A1(?-1754) (Col18a1): with 3 x (2S,4R)-4-hydroxyproline, (2S,5R)-5-hydroxylysine
  3x4Hyp-GlcGalHyl-COL18A1(?-1754) (Col18a1): with 3 x (2S,4R)-4-hydroxyproline, O5-glucosylgalactosyl-L-hydroxylysine
  3x4Hyp-COL18A1(?-1754) (Col18a1): with 3 x (2S,4R)-4-hydroxyproline
  GalHyl-COL18A1(?-1754) (Col18a1): with O5-galactosyl-L-hydroxylysine
  5Hyl-COL18A1(?-1754) (Col18a1): with (2S,5R)-5-hydroxylysine
  GlcGalHyl-COL18A1(?-1754) (Col18a1): with O5-glucosylgalactosyl-L-hydroxylysine
  3x4Hyp-3Hyp-COL18A1(?-1754) (Col18a1): with 3 x (2S,4R)-4-hydroxyproline, (2S,3S)-3-hydroxyproline
  Endostatin:Integrins alphaVbeta3, alphaVbeta5, alpha3beta1, alpha5beta1 = complex of Integrins alphaVbeta3, alphaVbeta5, alpha3beta1, alpha5beta1, Endostatin
References, PMID: 11158588, 19472178, 19502598, 22884367

40. THBS1 (Thrombospondin-1) binds Integrin alpha3beta1, alpha4beta1
Integrin alpha3beta1, alpha4beta1 [plasma membrane] + THBS1 trimer [extracellular region] => Integrin alpha3beta1, alpha4beta1:THBS1 trimer [plasma membrane]
Where:
  Integrin alpha3beta1, alpha4beta1 = any of Integrin alpha3beta1, ITGA4:ITGB1
  THBS1 trimer = complex of 3 THBS1
  Integrin alpha3beta1, alpha4beta1:THBS1 trimer = complex of Integrin alpha3beta1, alpha4beta1, THBS1 trimer
References, PMID: 10982388, 11980922

41. Arresten binds integrin alpha1beta1
Integrin alpha1beta1 [plasma membrane] + 3x4Hyp-3Hyp-GalHyl-COL4A1(1445-1669) [extracellular region] => Arresten:Integrin alpha1beta1 [plasma membrane]
Where:
  3x4Hyp-3Hyp-GalHyl-COL4A1(1445-1669): with 3 x (2S,4R)-4-hydroxyproline, (2S,3S)-3-hydroxyproline, O5-galactosyl-L-hydroxylysine
  Arresten:Integrin alpha1beta1 = complex of Integrin alpha1beta1, 3x4Hyp-3Hyp-GalHyl-COL4A1(1445-1669)
References, PMID: 18775695, 36012259, 23227231, 10811134

Participating genes (60): 6591, Bsg, Cd44, Cd47, Cdh1, Col13a1, Col16a1, Col18a1, Col4a1, Col4a2, Col4a4, Col9a1, Col9a2, Col9a3, Comp, F11r, Fbn1, Fga, Fgb, Fgg, Fn1, Ibsp, Icam1, Icam2, Icam4, Icam5, Itga1, Itga10, Itga11, Itga2, Itga2b, Itga3, Itga4, Itga5, Itga6, Itga8, Itga9, Itgad, Itgae, Itgal, Itgam, Itgav, Itgax, Itgb1, Itgb2, Itgb3, Itgb5, Itgb6, Itgb7, Itgb8, Jam2, Jam3, Lum, Madcam1, Pecam1, Spp1, Thbs1, Tnc, Vcam1, Vtn

Pathway: Integrin cell surface interactions
Reactome R-MMU-216083; GO: extracellular matrix organization (GO:0030198)

Part of: Extracellular matrix organization

References, PMID: 19273203, 12231361, 8866399, 10215583, 15147720